Sphingolipid metabolism

Organism: Ananas comosus
Source: Plant Reactome R-ACO-1119325; GO: sphingolipid metabolic process (GO:0006665)

Inferred computationally, by protein orthology, from the curated rice pathway; names of forms and residue numbers follow that pathway's proteins.

Part of: Fatty acid and lipid metabolism

Steps, following the curated links (steps without a link are placed after those that make their inputs):

Reaction 1: Formation of 3-ketosphinganine
L-Ser [cytosol] + PALM-CoA [cytosol] -> 3-ketosphinganine [endoplasmic reticulum membrane] + CO2 [cytosol] + CoA-SH [cytosol]
Catalyst: SPT [endoplasmic reticulum membrane], serine C-palmitoyltransferase activity (EC 2.3.1.50)
Where:
  L-Ser = L-serine zwitterion
  PALM-CoA = palmitoyl-CoA(4-)
  3-ketosphinganine = 3-dehydrosphinganine
  CoA-SH = coenzyme A(4-)
  SPT = any of Homologues of SPT, Aco017742.1.path1
  Homologues of SPT = any of Aco017820.1.path1, Aco003614.1.path1

Reaction 2: Formation of sphinganine
3-ketosphinganine [endoplasmic reticulum membrane] + NADPH [cytosol] -> SPA [endoplasmic reticulum membrane] + NADP+ [cytosol]
Catalyst: LOC109707218 [endoplasmic reticulum membrane], 3-dehydrosphinganine reductase activity (EC 1.1.1.102)
Where:
  SPA = sphinganine

Reaction 3: Formation of SPAP
SPA [endoplasmic reticulum membrane] + ATP [cytosol] -> ADP [cytosol] + SPAP [cytosol]
Catalyst: Homologues of SphK [cytosol], sphingosine kinase activity (EC 2.7.1.91)
Where:
  SPAP = sphinganine 1-phosphate(1-)
  Homologues of SphK = any of LOC109714894, Aco014402.1.path1
Next: step 4

Reaction 4: Formation of phosphoethanolamine
SPAP -> HXAL + PETA
Location: cytosol
Catalyst: Aco019036.1.path1 [endoplasmic reticulum membrane], sphinganine-1-phosphate aldolase activity (EC 4.1.2.27)
Where:
  HXAL = hexadecanal
  PETA = O-phosphoethanolamine

Reaction 5: Formation of dihydroceramide
SPA [endoplasmic reticulum membrane] + LCFA-CoA [cytosol] -> DHCE [endoplasmic reticulum membrane] + CoA-SH [cytosol]
Catalyst: LOC109728676 [endoplasmic reticulum membrane], sphingosine N-acyltransferase activity (EC 2.3.1.24)
Where:
  LCFA-CoA = long-chain fatty acyl-CoA
  DHCE = dihydroceramide
Next: step 8, step 7, step 6

Reaction 6: Formation of ceramide 1-phosphate
CERA [endoplasmic reticulum membrane] + ATP [cytosol] -> ADP [cytosol] + C1P [endoplasmic reticulum membrane]
Catalyst: Aco029879.1.path1 [cytosol], ceramide kinase activity (EC 2.7.1.138)
Where:
  CERA = N-acylsphingoid
  C1P = N-acylsphingosine 1-phosphate

Reaction 7: Formation of phytoceramide
O2 [cytosol] + DHCE [endoplasmic reticulum membrane] + NADPH [cytosol] -> phytoceramide [endoplasmic reticulum membrane] + H2O + NADP+ [cytosol]
Catalyst: FAH [endoplasmic reticulum membrane], fatty acid 2-hydroxylase activity
Where:
  FAH = any of LOC109721237, LOC109711326, Aco008665.1.path1, Aco002232.1.path1

Reaction 8: Formation of CERA
DHCE [endoplasmic reticulum membrane] + O2 [cytosol] + NADPH [cytosol] -> CERA [endoplasmic reticulum membrane] + H2O + NADP+ [cytosol]
Catalyst: LOC109707005 [endoplasmic reticulum membrane], sphingolipid delta-4 desaturase activity (EC 1.14.19.17)

Members (14): Aco002232.1.path1, Aco003614.1.path1, Aco008665.1.path1, Aco014402.1.path1, Aco017742.1.path1, Aco017820.1.path1, Aco019036.1.path1, Aco029879.1.path1, LOC109707005, LOC109707218, LOC109711326, LOC109714894, LOC109721237, LOC109728676